Organism: Glossina brevipalpis. Proteins placed by automatic annotation (unreviewed entries).

Member: heparosan-N-sulfate-glucuronate 5-epimerase (EC 5.1.3.17). Genes: GBRI022625 (A0A1A9WK34)
  [heparosan-N-sulfate](n) = [heparan-N-sulfate](n) [RHEA:20197]
Other members. Genes: GBRI005787 (A0A1A9W499)

Pathway: heparin biosynthesis (glycan metabolism) in Glossina brevipalpis.
